N-acetylneuraminate degradation in Streptobacillus moniliformis DSM 12112

Class: Amino-sugar metabolism. Proteins placed by automatic annotation (unreviewed entries).

Sub-pathway: D-fructose 6-phosphate from N-acetylneuraminate
Step 3 of 5: N-acylglucosamine-6-phosphate 2-epimerase (EC 5.1.3.9). Genes: nanE (Smon_1049, D1AUV2)
  an N-acyl-D-glucosamine 6-phosphate = an N-acyl-D-mannosamine 6-phosphate [RHEA:23932]
Step 5 of 5: glucosamine-6-phosphate deaminase (EC 3.5.99.6). Genes: nagB (Smon_1208, D1AVA3)
  alpha-D-glucosamine 6-phosphate + H2O = beta-D-fructose 6-phosphate + NH4(+) [RHEA:12172]
